Pathway: Peroxisome - Arsenophonus apicola ArsBeeUS
KEGG pathway aet04146
Organism: Arsenophonus apicola ArsBeeUS (Prokaryotes > Bacteria > Enterobacteria > Arsenophonus)
The steps and any description are KEGG's general ones. This genome's genes are matched to them by orthology.
Only part of this genome's gene assignments is listed here.
Class: Cellular Processes > Transport and catabolism

Genes
  icd (LDL57_06150): NADP-dependent isocitrate dehydrogenase [K00031; EC 1.1.1.42]
  fadD (LDL57_08170): long-chain-fatty-acid--CoA ligase FadD [K01897; EC 6.2.1.3]
  LDL57_12175: long-chain fatty acid--CoA ligase [K01897; EC 6.2.1.3]
  nudC (LDL57_14680): NAD(+) diphosphatase [K03426; EC 3.6.1.22]
  LDL57_05445: catalase [K03781; EC 1.11.1.6]
  sodA (LDL57_00160): superoxide dismutase [Mn] [K04564; EC 1.15.1.1]
  LDL57_07775: superoxide dismutase family protein [K04565; EC 1.15.1.1]
